Pathway: Thyroid cancer - Galeopterus variegatus (Sunda flying lemur)
KEGG pathway gvr05216
Organism: Galeopterus variegatus (Sunda flying lemur) (Eukaryotes > Animals > Mammals > Dermoptera)
The steps and any description are KEGG's general ones. This genome's genes are matched to them by orthology.
Class: Human Diseases > Cancer: specific types

Thyroid cancer is the most common endocrine malignancy and accounts for the majority of endocrine cancer- related deaths each year. More than 95% of thyroid carcinomas are derived from follicular cells. Their behavior varies from the indolent growing, well-differentiated papillary and follicular carcinomas (PTC and FTC, respectively) to the extremely aggressive undifferentiated carcinoma (UC). Somatic rearrangements of RET and TRK are almost exclusively found in PTC and may be found in early stages. The most distinctive molecular features of FTC are the prominence of aneuploidy and the high prevalence of RAS mutations and PAX8-PPAR{gamma} rearrangements. p53 seems to play a crucial role in the dedifferentiation process of thyroid carcinoma.

Interactions and regulation (reference wiring, genes placed by orthology)
  Key: -> activation, -| inhibition, => induced expression, =| repressed expression, --- binding, -+- dissociation, ..> indirect effect, -/- lost interaction, ... state change.
  RET group (RET, CCDC6, NCOA4, 103598782 [CCDC6]) ..> HRAS/KRAS/NRAS
  HRAS/KRAS/NRAS -> BRAF
  BRAF -> MAP2K1/MAP2K2 (phosphorylation)
  MAP2K1/MAP2K2 -> MAPK1/MAPK3 (phosphorylation)
  NTRK1 group (NTRK1, TPM3, TPR, 103608170 [TFG]) ..> HRAS/KRAS/NRAS
  PPARG/PAX8 --- RXRA/RXRB/RXRG
  TP53 -/- CDKN1A; GADD45G/GADD45A/GADD45B; BAX; BAK1; DDB2; POLK
  CTNNB1 -+- CDH1
  CTNNB1 -> TCF7 group (TCF7, TCF7L1, TCF7L2, LEF1)
  TCF7 group => MYC; CCND1

Genes
  CDH1 (103585943): cadherin-1 [K05689]
  TCF7L1 (103585949): transcription factor 7-like 1 isoform X1 [K04490]
  BAX (103587762): apoptosis regulator BAX isoform X1 [K02159]
  MYC (103587820): myc proto-oncogene protein [K04377]
  NCOA4 (103588322): nuclear receptor coactivator 4 isoform X1 [K09289]
  GADD45G (103588373): growth arrest and DNA damage-inducible protein GADD45 gamma [K04402]
  NTRK1 (103588563): high affinity nerve growth factor receptor isoform X1 [K03176; EC 2.7.10.1]
  TCF7L2 (103589124): transcription factor 7-like 2 isoform X1 [K04491]
  NRAS (103589329): GTPase NRas [K07828]
  TPR (103590576): nucleoprotein TPR [K09291]
  PPARG (103590613): peroxisome proliferator-activated receptor gamma [K08530]
  TP53 (103591400): cellular tumor antigen p53 [K04451]
  RXRA (103591675): retinoic acid receptor RXR-alpha [K08524]
  GADD45A (103592005): growth arrest and DNA damage-inducible protein GADD45 alpha [K04402]
  DDB2 (103592096): DNA damage-binding protein 2 [K10140]
  MAPK1 (103592192): mitogen-activated protein kinase 1 [K04371; EC 2.7.11.24]
  TCF7 (103592399): transcription factor 7 isoform X1 [K02620]
  LEF1 (103593743): lymphoid enhancer-binding factor 1 isoform X1 [K04492]
  PAX8 (103595759): paired box protein Pax-8 [K09293]
  MAP2K1 (103596129): dual specificity mitogen-activated protein kinase kinase 1 [K04368; EC 2.7.12.2]
  BRAF (103596180): serine/threonine-protein kinase B-raf isoform X1 [K04365; EC 2.7.11.1]
  GADD45B (103597016): growth arrest and DNA damage-inducible protein GADD45 beta [K04402]
  RXRB (103597936): retinoic acid receptor RXR-beta isoform X1 [K08525]
  POLK (103598508): DNA polymerase kappa [K03511; EC 2.7.7.7]
  103598782: transcription factor Maf-like [K09288]
  KRAS (103599501): GTPase KRas [K07827]
  BAK1 (103599851): bcl-2 homologous antagonist/killer [K14021]
  MAP2K2 (103600170): dual specificity mitogen-activated protein kinase kinase 2 isoform X1 [K04369; EC 2.7.12.2]
  MAPK3 (103600324): mitogen-activated protein kinase 3 [K04371; EC 2.7.11.24]
  CTNNB1 (103600945): catenin beta-1 isoform X1 [K02105]
  RET (103605929): proto-oncogene tyrosine-protein kinase receptor Ret [K05126; EC 2.7.10.1]
  CCDC6 (103606499): coiled-coil domain-containing protein 6 [K09288]
  CCND1 (103607082): G1/S-specific cyclin-D1 [K04503]
  CDKN1A (103607313): cyclin-dependent kinase inhibitor 1 [K06625]
  RXRG (103607349): retinoic acid receptor RXR-gamma [K08526]
  TPM3 (103607884): tropomyosin alpha-3 chain isoform X1 [K09290]
  103608170: protein TFG-like [K09292]
  HRAS (103610513): GTPase HRas isoform X1 [K02833]

Diseases
  Thyroid cancer (H00032)

Related pathways
  PPAR signaling pathway; MAPK signaling pathway; p53 signaling pathway; Wnt signaling pathway; Adherens junction
